Organism: Vreelandella andesensis. Proteins placed by automatic annotation (unreviewed entries).

Sub-pathway: glycolate from 2-phosphoglycolate
Step 1 of 1: phosphoglycolate phosphatase (EC 3.1.3.18). Genes: ELY33_01790 (A0A3S0WBB3)
  2-phosphoglycolate + H2O = glycolate + phosphate [RHEA:14369]

Pathway: glycolate biosynthesis (organic acid metabolism) in Vreelandella andesensis.
